EMBL GEMs Mycobacterium hiberniae ATCC 49874: Propanoate metabolism
Organism: Mycobacterium hiberniae ATCC 49874
3 reactions and 10 genes.
The model file names no subsystems; reactions are grouped by the subsystem or pathway that their identifiers have in BiGG, VMH, KEGG or MetaCyc, so a group may be only a fragment of its pathway.

1. Acetyl-CoA synthase (propionate), EC 6.2.1.17
   ATP + Coenzyme A + Propionate (n-C3:0) → AMP + Propanoyl-CoA + Diphosphate  (cytosol)
   Genes: WP_085134083.1 or WP_085136657.1

2. Propionyl-CoA carboxylase, EC 6.4.1.3
   ATP + Bicarbonate + Propanoyl-CoA → ADP + H+ + (S)-Methylmalonyl-CoA + Phosphate  (cytosol)
   Genes: (WP_085133994.1 and WP_085135987.1) or (WP_085134315.1 and WP_085135580.1) or (WP_085134694.1 and WP_085135581.1) or (WP_085134695.1 and WP_085135872.1) or (WP_085135580.1 and WP_085135581.1)

3. (S)-Methylmalonate semialdehyde:NAD+ oxidoreductase (CoA-propanoylating), EC 1.2.1.27
   Coenzyme A + Nicotinamide adenine dinucleotide + (S)-Methylmalonate semialdehyde → CO2 + Nicotinamide adenine dinucleotide - reduced + Propanoyl-CoA  (cytosol)